A KEGG organism pathway
Organism: Streptomyces vinaceus (Prokaryotes > Bacteria > Actinomycetota > Streptomyces)
Genes are placed on KEGG's reference pathway by orthology. The organism may not use every step.

Genes:
- CP980_08895: 16S ribosomal RNA [K01977]
- CP980_15090: 16S ribosomal RNA [K01977]
- CP980_18070: 16S ribosomal RNA [K01977]
- CP980_18125: 16S ribosomal RNA [K01977]
- CP980_20610: 16S ribosomal RNA [K01977]
- CP980_25825: 16S ribosomal RNA [K01977]
- CP980_28035: 16S ribosomal RNA [K01977]
- CP980_08890: 23S ribosomal RNA [K01980]
- CP980_15085: 23S ribosomal RNA [K01980]
- CP980_18075: 23S ribosomal RNA [K01980]
- CP980_18130: 23S ribosomal RNA [K01980]
- CP980_20615: 23S ribosomal RNA [K01980]
- CP980_25830: 23S ribosomal RNA [K01980]
- CP980_28040: 23S ribosomal RNA [K01980]
- rrf (CP980_08885): 5S ribosomal RNA [K01985]
- rrf (CP980_15080): 5S ribosomal RNA [K01985]
- rrf (CP980_18080): 5S ribosomal RNA [K01985]
- rrf (CP980_18135): 5S ribosomal RNA [K01985]
- rrf (CP980_20620): 5S ribosomal RNA [K01985]
- rrf (CP980_25835): 5S ribosomal RNA [K01985]
- rrf (CP980_28045): 5S ribosomal RNA [K01985]
- CP980_25040: 30S ribosomal protein S1 [K02945]
- rpsB (CP980_09295): 30S ribosomal protein S2 [K02967]
- CP980_13840: 30S ribosomal protein S3 [K02982]
- CP980_27260: 30S ribosomal protein S4 [K02986]
- CP980_13780: 30S ribosomal protein S5 [K02988]
- CP980_17065: 30S ribosomal protein S6 [K02990]
- CP980_13945: 30S ribosomal protein S7 [K02992]
- CP980_13795: 30S ribosomal protein S8 [K02994]
- CP980_13700: 30S ribosomal protein S9 [K02996]
- CP980_13875: 30S ribosomal protein S10 [K02946]
- CP980_13735: 30S ribosomal protein S11 [K02948]
- CP980_13950: 30S ribosomal protein S12 [K02950]
- CP980_13740: 30S ribosomal protein S13 [K02952]
- CP980_13805: type Z 30S ribosomal protein S14 [K02954]
- CP980_34490: 30S ribosomal protein S14 [K02954]
- CP980_08950: 30S ribosomal protein S15 [K02956]
- CP980_09475: 30S ribosomal protein S16 [K02959]
- CP980_13825: 30S ribosomal protein S17 [K02961]
- rpsR (CP980_17075): 30S ribosomal protein S18 [K02963]
- rpsR (CP980_34515): 30S ribosomal protein S18 [K02963]
- CP980_13850: 30S ribosomal protein S19 [K02965]
- CP980_22430: 30S ribosomal protein S20 [K02968]
- CP980_13995: 50S ribosomal protein L1 [K02863]
- CP980_13855: 50S ribosomal protein L2 [K02886]
- CP980_13870: 50S ribosomal protein L3 [K02906]
- CP980_13865: 50S ribosomal protein L4 [K02926]
- CP980_13810: 50S ribosomal protein L5 [K02931]
- CP980_13790: 50S ribosomal protein L6 [K02933]
- CP980_17080: 50S ribosomal protein L9 [K02939]
- CP980_13980: 50S ribosomal protein L10 [K02864]
- rplK (CP980_14000): 50S ribosomal protein L11 [K02867]
- CP980_02090: hypothetical protein [K02935]
- CP980_13975: 50S ribosomal protein L7/L12 [K02935]
- CP980_13705: 50S ribosomal protein L13 [K02871]
- CP980_13820: 50S ribosomal protein L14 [K02874]
- CP980_13770: 50S ribosomal protein L15 [K02876]
- CP980_13835: 50S ribosomal protein L16 [K02878]
- CP980_13725: 50S ribosomal protein L17 [K02879]
- CP980_13785: 50S ribosomal protein L18 [K02881]
- CP980_09455: 50S ribosomal protein L19 [K02884]
- CP980_26730: 50S ribosomal protein L20 [K02887]
- rplU (CP980_22280): 50S ribosomal protein L21 [K02888]
- CP980_13845: 50S ribosomal protein L22 [K02890]
- CP980_13860: 50S ribosomal protein L23 [K02892]
- CP980_13815: 50S ribosomal protein L24 [K02895]
- CP980_20125: 50S ribosomal protein L25/general stress protein Ctc [K02897]
- CP980_22285: 50S ribosomal protein L27 [K02899]
- rpmB (CP980_09620): 50S ribosomal protein L28 [K02902]
- rpmB (CP980_34495): 50S ribosomal protein L28 [K02902]
- CP980_13830: 50S ribosomal protein L29 [K02904]
- CP980_13775: 50S ribosomal protein L30 [K02907]
- CP980_01695: type
- rpmE (CP980_10710): 50S ribosomal protein L31 [K02909]
- CP980_34505: type
- CP980_09585: 50S ribosomal protein L32 [K02911]
- rpmF (CP980_34480): 50S ribosomal protein L32 [K02911]
- rpmG (CP980_01690): 50S ribosomal protein L33 [K02913]
- rpmG (CP980_14075): 50S ribosomal protein L33 [K02913]
- rpmG (CP980_34500): 50S ribosomal protein L33 [K02913]
- CP980_16940: 50S ribosomal protein L34 [K02914]
- CP980_26725: 50S ribosomal protein L35 [K02916]
- CP980_13745: 50S ribosomal protein L36 [K02919]

Name of this pathway: Ribosome - Streptomyces vinaceus
KEGG pathway svn03010
Class: Genetic Information Processing > Translation
